Galactose metabolism in Histoplasma capsulatum G186AR

Class: Carbohydrate metabolism. Proteins placed by automatic annotation (unreviewed entries).

Member: UDP-glucose--hexose-1-phosphate uridylyltransferase (EC 2.7.7.12). Genes: HCBG_04302 (C0NLC2)
  alpha-D-galactose 1-phosphate + UDP-alpha-D-glucose = alpha-D-glucose 1-phosphate + UDP-alpha-D-galactose [RHEA:13989]
Member: UDP-glucose 4-epimerase (EC 5.1.3.2). Genes: HCBG_04948 (C0NP68)
  UDP-alpha-D-glucose = UDP-alpha-D-galactose [RHEA:22168]
